A KEGG organism pathway
Organism: Streptococcus gwangjuensis (Prokaryotes > Bacteria > Bacilli > Streptococcus)
The steps and any description are KEGG's general ones. This genome's genes are matched to them by orthology.

Reaction sequence 1 (genes listed for only part of it):
(1) Pyruvate => (R)-2-Methylmalate. Reaction R07399. No gene is listed for this step.
(2) (R)-2-Methylmalate <=> 2-Methylmaleate. (R)-2-Methylmalate <=> 2-Methylmaleate + H2O (R03896, EC 4.2.1.35). Catalysed by 3-isopropylmalate/(R)-2-methylmalate dehydratase large subunit: leuC (D7D53_03625); 3-isopropylmalate/(R)-2-methylmalate dehydratase small subunit: leuD (D7D53_03630).
(3) 2-Methylmaleate <=> D-erythro-3-Methylmalate. 2-Methylmaleate + H2O <=> D-erythro-3-Methylmalate (R03898, EC 4.2.1.35). Catalysed by 3-isopropylmalate/(R)-2-methylmalate dehydratase large subunit: leuC; 3-isopropylmalate/(R)-2-methylmalate dehydratase small subunit: leuD.
(4) D-erythro-3-Methylmalate <=> 2-Oxobutanoate. 2-Oxobutanoate + CO2 + NADH + H+ <=> D-erythro-3-Methylmalate + NAD+ (R00994, EC 1.1.1.85). Catalysed by 3-isopropylmalate dehydrogenase: leuB (D7D53_03615).

Further reactions:
Pyruvate => (S)-2-Acetolactate. (S)-2-Acetolactate + CO2 <=> 2 Pyruvate (R00226, EC 2.2.1.6). Catalysed by acetolactate synthase I/II/III large subunit: D7D53_00470; acetolactate synthase I/III small subunit: ilvN (D7D53_00475).
(S)-2-Acetolactate => (R)-Acetoin. (S)-2-Acetolactate <=> (R)-Acetoin + CO2 (R02948, EC 4.1.1.5). Catalysed by acetolactate decarboxylase: budA (D7D53_05365).

The pathway described above: C5-Branched dibasic acid metabolism - Streptococcus gwangjuensis
KEGG pathway sgw00660
Class: Metabolism > Carbohydrate metabolism
